AGORA2 Lascolabacillus massiliensis DSM 100190: Transport, periplasmatic
Organism: Lascolabacillus massiliensis DSM 100190
153 reactions.
Reactions are grouped by the subsystem they have in other AGORA2 strains.

1. 1,2-Diacyl-sn-glycerol (dioctadecanoyl, n-C18:0) diffusion extracellular to periplasm
   1,2-Diacyl-sn-glycerol (dioctadecanoyl, n-C18:0) [extracellular] ⇌ 1,2-Diacyl-sn-glycerol (dioctadecanoyl, n-C18:0) [periplasm]

2. 1,2 diacylglycerol transport (extracellular to cytoplasm, n-C18:0), periplasmatic
   1,2-Diacyl-sn-glycerol (dioctadecanoyl, n-C18:0) [periplasm] → 1,2-Diacyl-sn-glycerol (dioctadecanoyl, n-C18:0) [cytoplasm]

3. acetate diffusion extracellular to periplasm
   Acetate [extracellular] ⇌ Acetate [periplasm]

4. acetate transporter, periplasmatic
   Acetate [periplasm] ⇌ Acetate [cytoplasm]

5. Adenine diffusion extracellular to periplasm
   Adenine [extracellular] ⇌ Adenine [periplasm]

6. adenine transport in via proton symport, reversible, periplasmatic
   Adenine [periplasm] + H+ [periplasm] ⇌ Adenine [cytoplasm] + H+ [cytoplasm]

7. Adenosine diffusion extracellular to periplasm
   Adenosine [extracellular] ⇌ Adenosine [periplasm]

8. Adenosine Transport Cnt3, periplasmatic
   Adenosine [periplasm] + H+ [periplasm] ⇌ Adenosine [cytoplasm] + H+ [cytoplasm]

9. Adenosylcobalamin diffusion extracellular to periplasm
   Adenosylcobalamin [extracellular] ⇌ Adenosylcobalamin [periplasm]

10. Adenosylcobalamin transport via ABC system, periplasmatic
   Adenosylcobalamin [periplasm] + ATP [cytoplasm] + H2O [cytoplasm] → Adenosylcobalamin [cytoplasm] + ADP [cytoplasm] + H+ [cytoplasm] + phosphate [cytoplasm]

11. L-arginine diffusion extracellular to periplasm
   L-arginine [extracellular] ⇌ L-arginine [periplasm]

12. L arginine transport in via proton symport, periplasmatic
   L-arginine [periplasm] + H+ [periplasm] → L-arginine [cytoplasm] + H+ [cytoplasm]

13. Y+Lat2 Utilized Transport, periplasmatic
   L-arginine [periplasm] + Ornithine [cytoplasm] ⇌ L-arginine [cytoplasm] + Ornithine [periplasm]

14. Ornithine diffusion extracellular to periplasm
   Ornithine [extracellular] ⇌ Ornithine [periplasm]

15. Biotin diffusion extracellular to periplasm
   Biotin [extracellular] ⇌ Biotin [periplasm]

16. Biotin Reversible Transport via Proton Symport, periplasmatic
   Biotin [periplasm] + H+ [periplasm] ⇌ Biotin [cytoplasm] + H+ [cytoplasm]

17. calcium(2+) diffusion extracellular to periplasm, EC 3.6.3.8
   calcium(2+) [extracellular] ⇌ calcium(2+) [periplasm]

18. Calcium transport via proton antiport, irreversible, periplasmatic
   calcium(2+) [periplasm] + H+ [cytoplasm] → calcium(2+) [cytoplasm] + H+ [periplasm]

19. Cob(I)alamin diffusion extracellular to periplasm
   Cob(I)alamin [extracellular] ⇌ Cob(I)alamin [periplasm]

20. Cob(1)alamin transport via ABC system, periplasmatic, EC 3.6.3.33
   ATP [cytoplasm] + Cob(I)alamin [periplasm] + H2O [cytoplasm] → ADP [cytoplasm] + Cob(I)alamin [cytoplasm] + H+ [cytoplasm] + phosphate [cytoplasm]

21. Cob(II)alamin diffusion extracellular to periplasm
   Cob(II)alamin [extracellular] ⇌ Cob(II)alamin [periplasm]

22. Cob(II)alamin transport via ABC system, periplasmatic
   ATP [cytoplasm] + Cob(II)alamin [periplasm] + H2O [cytoplasm] → ADP [cytoplasm] + Cob(II)alamin [cytoplasm] + H+ [cytoplasm] + phosphate [cytoplasm]

23. cadmium transport out via ABC system, periplasmatic
   ATP [cytoplasm] + Cadmium [cytoplasm] + H2O [cytoplasm] → ADP [cytoplasm] + Cadmium [periplasm] + H+ [cytoplasm] + phosphate [cytoplasm]

24. cadmium transport out via antiport, reversible, periplasmatic
   Cadmium [cytoplasm] + H+ [periplasm] + potassium [periplasm] ⇌ Cadmium [periplasm] + H+ [cytoplasm] + potassium [cytoplasm]

25. Cadmium diffusion extracellular to periplasm
   Cadmium [extracellular] ⇌ Cadmium [periplasm]

26. potassium transport via uniport reversible (facilitated diffusion), periplasmatic
   potassium [periplasm] ⇌ potassium [cytoplasm]

27. ZN2t4, periplasmatic
   H+ [periplasm] + potassium [periplasm] + Zinc [cytoplasm] ⇌ H+ [cytoplasm] + potassium [cytoplasm] + Zinc [periplasm]

28. Zinc diffusion extracellular to periplasm
   Zinc [extracellular] ⇌ Zinc [periplasm]

29. zinc transport via ABC system, periplasmatic, EC 3.6.3.5
   ATP [cytoplasm] + H2O [cytoplasm] + Zinc [periplasm] → ADP [cytoplasm] + H+ [cytoplasm] + phosphate [cytoplasm] + Zinc [cytoplasm]

30. Chloride diffusion extracellular to periplasm
   Chloride [extracellular] ⇌ Chloride [periplasm]

31. Major Facilitator(MFS) TCDB:2.A.1.14.6, periplasmatic
   Chloride [periplasm] ⇌ Chloride [cytoplasm]

32. carbon dioxide diffusion extracellular to periplasm
   CO2 [extracellular] ⇌ CO2 [periplasm]

33. CO2 Transporter via Diffusion, periplasmatic
   CO2 [periplasm] ⇌ CO2 [cytoplasm]

34. Co2+ diffusion extracellular to periplasm
   Co2+ [extracellular] ⇌ Co2+ [periplasm]

35. cobalt transport in/out via permease (no H+), periplasmatic
   Co2+ [cytoplasm] ⇌ Co2+ [periplasm]

36. chromate transport out via proton antiport, periplasmatic
   chromate [cytoplasm] + H+ [periplasm] ⇌ chromate [periplasm] + H+ [cytoplasm]

37. chromate diffusion extracellular to periplasm
   chromate [extracellular] ⇌ chromate [periplasm]

38. Cu2+ diffusion extracellular to periplasm
   Cu2+ [extracellular] ⇌ Cu2+ [periplasm]

39. Copper transport via ABC system, periplasmatic
   ATP [cytoplasm] + Cu2+ [periplasm] + H2O [cytoplasm] → ADP [cytoplasm] + Cu2+ [cytoplasm] + H+ [cytoplasm] + phosphate [cytoplasm]

40. Copper export via ATPase, periplasmatic
   ATP [cytoplasm] + Cu2+ [cytoplasm] + H2O [cytoplasm] → ADP [cytoplasm] + Cu2+ [periplasm] + H+ [cytoplasm] + phosphate [cytoplasm]

41. L-cysteine diffusion extracellular to periplasm
   L-cysteine [extracellular] ⇌ L-cysteine [periplasm]

42. L-cysteine reversible transport via proton symport, periplasmatic
   L-cysteine [periplasm] + H+ [periplasm] ⇌ L-cysteine [cytoplasm] + H+ [cytoplasm]

43. Cytidine diffusion extracellular to periplasm
   Cytidine [extracellular] ⇌ Cytidine [periplasm]

44. Cytidine Transport in via Proton Symport, Reversible, periplasmatic
   Cytidine [periplasm] + H+ [periplasm] ⇌ Cytidine [cytoplasm] + H+ [cytoplasm]

45. 2-deoxyadenosine diffusion extracellular to periplasm
   2-deoxyadenosine [extracellular] ⇌ 2-deoxyadenosine [periplasm]

46. deoxyadenosine transport in via proton symport reversible, periplasmatic
   2-deoxyadenosine [periplasm] + H+ [periplasm] ⇌ 2-deoxyadenosine [cytoplasm] + H+ [cytoplasm]

47. Deoxycytidine diffusion extracellular to periplasm
   Deoxycytidine [extracellular] ⇌ Deoxycytidine [periplasm]

48. deoxycytidine transport in via proton symport reversible, periplasmatic
   Deoxycytidine [periplasm] + H+ [periplasm] ⇌ Deoxycytidine [cytoplasm] + H+ [cytoplasm]

49. laurate diffusion extracellular to periplasm
   laurate [extracellular] ⇌ laurate [periplasm]

50. Fatty acid (dodecanoate) transport via facilitated irreversible diffusion, periplasmatic
   laurate [periplasm] ⇌ laurate [cytoplasm]

51. Deoxyguanosine diffusion extracellular to periplasm
   Deoxyguanosine [extracellular] ⇌ Deoxyguanosine [periplasm]

52. Deoxyguanosine transport via proton symport reversible, periplasmatic
   Deoxyguanosine [periplasm] + H+ [periplasm] ⇌ Deoxyguanosine [cytoplasm] + H+ [cytoplasm]

53. Deoxyinosine diffusion extracellular to periplasm
   Deoxyinosine [extracellular] ⇌ Deoxyinosine [periplasm]

54. deoxyinosine transport in via proton symport, periplasmatic
   Deoxyinosine [periplasm] + H+ [periplasm] → Deoxyinosine [cytoplasm] + H+ [cytoplasm]

55. Deoxyuridine diffusion extracellular to periplasm
   Deoxyuridine [extracellular] ⇌ Deoxyuridine [periplasm]

56. deoxyuridine transport in via proton symport, periplasmatic
   Deoxyuridine [periplasm] + H+ [periplasm] → Deoxyuridine [cytoplasm] + H+ [cytoplasm]

57. Fe2+ diffusion extracellular to periplasm
   Fe2+ [extracellular] ⇌ Fe2+ [periplasm]

58. Transport of Iron (Fe2+) , periplasmatic
   Fe2+ [periplasm] → Fe2+ [cytoplasm]

59. Fe3+ diffusion extracellular to periplasm
   Fe3+ [extracellular] ⇌ Fe3+ [periplasm]

60. iron (III) transport via ABC system, periplasmatic, EC 3.6.3.30
   ATP [cytoplasm] + Fe3+ [periplasm] + H2O [cytoplasm] → ADP [cytoplasm] + Fe3+ [cytoplasm] + H+ [cytoplasm] + phosphate [cytoplasm]

61. Ferrichrome diffusion extracellular to periplasm
   Ferrichrome [extracellular] ⇌ Ferrichrome [periplasm]

62. Ferrichrome transport via ABC module, periplasmatic, EC 3.6.3.34
   ATP [cytoplasm] + Ferrichrome [periplasm] + H2O [cytoplasm] → ADP [cytoplasm] + Ferrichrome [cytoplasm] + H+ [cytoplasm] + phosphate [cytoplasm]

63. Formate diffusion extracellular to periplasm
   Formate [extracellular] ⇌ Formate [periplasm]

64. formate transport in via proton symport, periplasmatic
   Formate [periplasm] + H+ [periplasm] ⇌ Formate [cytoplasm] + H+ [cytoplasm]

65. OxalateFormate antiporter, periplasmatic
   Formate [cytoplasm] + oxalate(2-) [periplasm] ⇌ Formate [periplasm] + oxalate(2-) [cytoplasm]

66. L-fucose diffusion extracellular to periplasm
   L-fucose [extracellular] ⇌ L-fucose [periplasm]

67. L-fucose transport via proton symport, periplasmatic
   L-fucose [periplasm] + H+ [periplasm] ⇌ L-fucose [cytoplasm] + H+ [cytoplasm]

68. galacturonate transport in via proton symport, periplasmatic
   D-Galacturonate [cytoplasm] + H+ [cytoplasm] ⇌ D-Galacturonate [periplasm] + H+ [periplasm]

69. D-Galacturonate diffusion extracellular to periplasm
   D-Galacturonate [extracellular] ⇌ D-Galacturonate [periplasm]

70. glycolaldehyde diffusion extracellular to periplasm
   glycolaldehyde [extracellular] ⇌ glycolaldehyde [periplasm]

71. Glycoaldehydye reversible transport, periplasmatic
   glycolaldehyde [periplasm] ⇌ glycolaldehyde [cytoplasm]

72. D-glucuronate diffusion extracellular to periplasm
   D-glucuronate [extracellular] ⇌ D-glucuronate [periplasm]

73. glucuronate transport in via proton symport, periplasmatic
   D-glucuronate [periplasm] + H+ [periplasm] ⇌ D-glucuronate [cytoplasm] + H+ [cytoplasm]

74. D-glucose diffusion extracellular to periplasm
   D-glucose [extracellular] ⇌ D-glucose [periplasm]

75. D-glucose transport via PEP:Pyr PTS, periplasmatic
   D-glucose [periplasm] + Phosphoenolpyruvate [cytoplasm] → D-Glucose 6-phosphate [cytoplasm] + Pyruvate [cytoplasm]

76. L-glutamate diffusion extracellular to periplasm
   L-glutamate [extracellular] ⇌ L-glutamate [periplasm]

77. Major Facilitator (Mfs) Tcdb:2.A.18.6.3, periplasmatic
   L-glutamate [periplasm] + Sodium [periplasm] → L-glutamate [cytoplasm] + Sodium [cytoplasm]

78. Glycine diffusion extracellular to periplasm
   Glycine [extracellular] ⇌ Glycine [periplasm]

79. glycine reversible transport via sodium symport, periplasmatic
   Glycine [periplasm] + Sodium [periplasm] ⇌ Glycine [cytoplasm] + Sodium [cytoplasm]

80. Guanosine diffusion extracellular to periplasm
   Guanosine [extracellular] ⇌ Guanosine [periplasm]

81. Guanosine Transport in via Proton Symport Reversible, periplasmatic
   Guanosine [periplasm] + H+ [periplasm] ⇌ Guanosine [cytoplasm] + H+ [cytoplasm]

82. Reduced glutathione diffusion extracellular to periplasm
   Reduced glutathione [extracellular] ⇌ Reduced glutathione [periplasm]

83. glutathione transport, periplasmatic
   Reduced glutathione [periplasm] → Reduced glutathione [cytoplasm]

84. Water diffusion extracellular to periplasm
   H2O [extracellular] ⇌ H2O [periplasm]

85. H2O Transport via Diffusion, periplasmatic
   H2O [periplasm] ⇌ H2O [cytoplasm]

86. Mercury (Hg+2) ABC transporter, periplasmatic
   ATP [cytoplasm] + H2O [cytoplasm] + Hg2+ [cytoplasm] → ADP [cytoplasm] + H+ [cytoplasm] + Hg2+ [periplasm] + phosphate [cytoplasm]

87. Hg2+ diffusion extracellular to periplasm
   Hg2+ [extracellular] ⇌ Hg2+ [periplasm]

88. proton diffusion extracellular to periplasm
   H+ [extracellular] ⇌ H+ [periplasm]

89. L-isoleucine diffusion extracellular to periplasm
   L-isoleucine [extracellular] ⇌ L-isoleucine [periplasm]

90. L-isoleucine reversible transport via proton symport, periplasmatic
   H+ [periplasm] + L-isoleucine [periplasm] ⇌ H+ [cytoplasm] + L-isoleucine [cytoplasm]

91. Indole diffusion extracellular to periplasm
   Indole [extracellular] ⇌ Indole [periplasm]

92. Indole transport via proton symport, reversible, periplasmatic
   H+ [periplasm] + Indole [periplasm] ⇌ H+ [cytoplasm] + Indole [cytoplasm]

93. Inosine diffusion extracellular to periplasm
   Inosine [extracellular] ⇌ Inosine [periplasm]

94. Inosine Transport in via Proton Symport, Reversible, periplasmatic
   H+ [periplasm] + Inosine [periplasm] ⇌ H+ [cytoplasm] + Inosine [cytoplasm]

95. potassium diffusion extracellular to periplasm
   potassium [extracellular] ⇌ potassium [periplasm]

96. potassium irreversible transport  via proton symport, periplasmatic
   H+ [periplasm] + potassium [periplasm] → H+ [cytoplasm] + potassium [cytoplasm]

97. magnesium diffusion extracellular to periplasm
   magnesium [extracellular] ⇌ magnesium [periplasm]

98. magnesium transport via ABC system, periplasmatic
   ATP [cytoplasm] + H2O [cytoplasm] + magnesium [periplasm] → ADP [cytoplasm] + H+ [cytoplasm] + magnesium [cytoplasm] + phosphate [cytoplasm]

99. magnesium transport in/out via permease (no H+), periplasmatic
   magnesium [cytoplasm] ⇌ magnesium [periplasm]

100. Mn2+ diffusion extracellular to periplasm
   Mn2+ [extracellular] ⇌ Mn2+ [periplasm]

101. manganese transport in via proton symport, periplasmatic
   H+ [periplasm] + Mn2+ [periplasm] → H+ [cytoplasm] + Mn2+ [cytoplasm]

102. Nitrous oxide diffusion extracellular to periplasm
   Nitrous oxide [extracellular] ⇌ Nitrous oxide [periplasm]

103. Sodium diffusion extracellular to periplasm
   Sodium [extracellular] ⇌ Sodium [periplasm]

104. Sodium Proton Antiporter (H:Na Is 1:1), periplasmatic
   H+ [periplasm] + Sodium [cytoplasm] ⇌ H+ [cytoplasm] + Sodium [periplasm]

105. Transport of Ammonium ion, periplasmatic
   Ammonium [periplasm] ⇌ Ammonium [cytoplasm]

106. Ammonium diffusion extracellular to periplasm
   Ammonium [extracellular] ⇌ Ammonium [periplasm]

107. NMN diffusion extracellular to periplasm
   NMN [extracellular] ⇌ NMN [periplasm]

108. NMN permease, periplasmatic
   NMN [periplasm] → NMN [cytoplasm]

109. Nitric oxide diffusion extracellular to periplasm
   Nitric oxide [extracellular] ⇌ Nitric oxide [periplasm]

110. O2 transport in via diffusion, periplasmatic
   O2 [periplasm] → O2 [cytoplasm]

111. O2 diffusion extracellular to periplasm
   O2 [extracellular] ⇌ O2 [periplasm]

112. oxalate(2-) diffusion extracellular to periplasm
   oxalate(2-) [extracellular] ⇌ oxalate(2-) [periplasm]

113. Lead diffusion extracellular to periplasm
   Lead [extracellular] ⇌ Lead [periplasm]

114. Lead (Pb+2) ABC transporter, periplasmatic
   ATP [cytoplasm] + H2O [cytoplasm] + Lead [cytoplasm] → ADP [cytoplasm] + H+ [cytoplasm] + Lead [periplasm] + phosphate [cytoplasm]

115. Protoheme diffusion extracellular to periplasm
   Protoheme [extracellular] ⇌ Protoheme [periplasm]

116. Heme transport via ABC system, periplasmatic
   ATP [cytoplasm] + H2O [cytoplasm] + Protoheme [periplasm] → ADP [cytoplasm] + H+ [cytoplasm] + Protoheme [cytoplasm] + phosphate [cytoplasm]

117. L-phenylalanine diffusion extracellular to periplasm
   L-phenylalanine [extracellular] ⇌ L-phenylalanine [periplasm]

118. L-phenylalanine reversible transport via proton symport, periplasmatic
   H+ [periplasm] + L-phenylalanine [periplasm] ⇌ H+ [cytoplasm] + L-phenylalanine [cytoplasm]

119. phosphate transport via ABC system, periplasmatic
   ATP [cytoplasm] + H2O [cytoplasm] + phosphate [periplasm] → ADP [cytoplasm] + H+ [cytoplasm] + 2 phosphate [cytoplasm]

120. Transport of Orthophosphate, periplasmatic
   H+ [periplasm] + phosphate [periplasm] ⇌ H+ [cytoplasm] + phosphate [cytoplasm]

121. hydrogenphosphate diffusion extracellular to periplasm
   phosphate [extracellular] ⇌ phosphate [periplasm]

122. (R)-Pantothenate diffusion extracellular to periplasm
   (R)-Pantothenate [extracellular] ⇌ (R)-Pantothenate [periplasm]

123. Pantothenate reversible transport via proton symport, periplasmatic
   H+ [periplasm] + (R)-Pantothenate [periplasm] ⇌ H+ [cytoplasm] + (R)-Pantothenate [cytoplasm]

124. Diphosphate export via proton symport, periplasmatic
   H+ [cytoplasm] + Diphosphate [cytoplasm] → H+ [periplasm] + Diphosphate [periplasm]

125. Diphosphate diffusion extracellular to periplasm
   Diphosphate [extracellular] ⇌ Diphosphate [periplasm]

126. Pyridoxal diffusion extracellular to periplasm
   Pyridoxal [extracellular] ⇌ Pyridoxal [periplasm]

127. Transport of Pyridoxal , periplasmatic
   Pyridoxal [periplasm] ⇌ Pyridoxal [cytoplasm]

128. Ubiquinone-8 uptake via ABC transporter, periplasmatic
   ATP [cytoplasm] + H2O [cytoplasm] + Ubiquinone-8 [periplasm] → ADP [cytoplasm] + H+ [cytoplasm] + phosphate [cytoplasm] + Ubiquinone-8 [cytoplasm]

129. Ubiquinone-8 diffusion extracellular to periplasm
   Ubiquinone-8 [extracellular] ⇌ Ubiquinone-8 [periplasm]

130. Riboflavin diffusion extracellular to periplasm
   Riboflavin [extracellular] ⇌ Riboflavin [periplasm]

131. riboflavin transport in via proton symport reversible, periplasmatic
   H+ [periplasm] + Riboflavin [periplasm] ⇌ H+ [cytoplasm] + Riboflavin [cytoplasm]

132. L-Rhamnose diffusion extracellular to periplasm
   L-Rhamnose [extracellular] ⇌ L-Rhamnose [periplasm]

133. L-rhamnose transport via proton symport, periplasmatic
   H+ [periplasm] + L-Rhamnose [periplasm] ⇌ H+ [cytoplasm] + L-Rhamnose [cytoplasm]

134. Siroheme diffusion extracellular to periplasm
   Siroheme [extracellular] ⇌ Siroheme [periplasm]

135. Siroheme transport via ABC system, periplasmatic
   ATP [cytoplasm] + H2O [cytoplasm] + Siroheme [periplasm] → ADP [cytoplasm] + H+ [cytoplasm] + phosphate [cytoplasm] + Siroheme [cytoplasm]

136. sulfate diffusion extracellular to periplasm
   sulfate [extracellular] ⇌ sulfate [periplasm]

137. sulfate transport in via proton symport, periplasmatic
   H+ [periplasm] + sulfate [periplasm] ⇌ H+ [cytoplasm] + sulfate [cytoplasm]

138. Succinate diffusion extracellular to periplasm
   Succinate [extracellular] ⇌ Succinate [periplasm]

139. succinate transport via proton symport, periplasmatic
   H+ [periplasm] + Succinate [periplasm] ⇌ H+ [cytoplasm] + Succinate [cytoplasm]

140. Thiamin diffusion extracellular to periplasm
   Thiamin [extracellular] ⇌ Thiamin [periplasm]

141. Thiamine Transport in via Proton Antiport, periplasmatic
   H+ [cytoplasm] + Thiamin [periplasm] ⇌ H+ [periplasm] + Thiamin [cytoplasm]

142. L-threonine diffusion extracellular to periplasm
   L-threonine [extracellular] ⇌ L-threonine [periplasm]

143. L-threonine reversible transport via proton symport, periplasmatic
   H+ [periplasm] + L-threonine [periplasm] ⇌ H+ [cytoplasm] + L-threonine [cytoplasm]

144. Thymidine diffusion extracellular to periplasm
   Thymidine [extracellular] ⇌ Thymidine [periplasm]

145. Thymidine Transport in via Proton Symport Reversible, periplasmatic
   H+ [periplasm] + Thymidine [periplasm] ⇌ H+ [cytoplasm] + Thymidine [cytoplasm]

146. L-tryptophan diffusion extracellular to periplasm
   L-tryptophan [extracellular] ⇌ L-tryptophan [periplasm]

147. L-tryptophan reversible transport via proton symport, periplasmatic
   H+ [periplasm] + L-tryptophan [periplasm] ⇌ H+ [cytoplasm] + L-tryptophan [cytoplasm]

148. uracil diffusion extracellular to periplasm
   uracil [extracellular] ⇌ uracil [periplasm]

149. uracil transport in via proton symport, periplasmatic
   H+ [periplasm] + uracil [periplasm] → H+ [cytoplasm] + uracil [cytoplasm]

150. Uridine diffusion extracellular to periplasm
   Uridine [extracellular] ⇌ Uridine [periplasm]

151. Uridine Transport in via Proton Symport Reversible, periplasmatic
   H+ [periplasm] + Uridine [periplasm] ⇌ H+ [cytoplasm] + Uridine [cytoplasm]

152. L-valine diffusion extracellular to periplasm
   L-valine [extracellular] ⇌ L-valine [periplasm]

153. L-valine reversible transport via proton symport, periplasmatic
   H+ [periplasm] + L-valine [periplasm] ⇌ H+ [cytoplasm] + L-valine [cytoplasm]